One subsystem of AGORA2 Yersinia enterocolitica subsp palearctica YE P4, a genome-scale metabolic model of Yersinia enterocolitica subsp palearctica YE P4, version 2.01: 46 reactions and 74 genes.

- 1-Pyrroline-4-hydroxy-2-carboxylate + Water + proton <-> 2,5-Dioxopentanoate + Ammonium in the cytosol. 1-Pyrroline-4-hydroxy-2-carboxylate aminohydrolase (decyclizing) (EC 3.5.4.22), encoded by YEP4_RS10570.
- 5-Deoxyadenosine + Water -> 5-deoxyribose + Adenine in the cytosol. 5-deoxyadenosine nuclosidase, no gene assigned.
- N(2)-acetyl-L-ornithine + Carbamoyl phosphate -> N-Acetyl-L-citrulline + hydrogenphosphate in the cytosol. N-acetylornithine carbamoyltransferase (EC 2.1.3.9), encoded by YEP4_RS09455 or WP_005157073.1.
- trans-Aconitate + S-Adenosyl-L-methionine -> E-3-carboxy-2-pentenedioate 6-methyl ester + S-Adenosyl-L-homocysteine in the cytosol. Trans-aconitate methyltransferase (EC 2.1.1.144), encoded by YEP4_RS12135 or WP_005179627.1.
- S-Adenosyl-L-methionine + [Myeline basic protein] L-arginine <-> S-Adenosyl-L-homocysteine + proton + [Myeline basic protein] N(omega)-methyl-L-arginine in the cytosol. S-Adenosyl-L-methionine:[myelin-basic-protein]-arginine N-omega methyltransferase, encoded by WP_005165459.1.
- N(2)-acetyl-L-ornithine + 2-Oxoglutarate <-> 2-acetamido-5-oxopentanoate + L-glutamate in the cytosol. acetylornithine transaminase (EC 2.6.1.11), encoded by 1329364.3.2767_7.peg.
- ATP + L-glutamate -> ADP + L-Glutamate 5-phosphate in the cytosol. glutamate 5-kinase (EC 2.7.2.11), encoded by 1329364.3.2095.peg.
- L-Glutamate 5-phosphate + proton + Nicotinamide adenine dinucleotide phosphate - reduced <-> L-Glutamate 5-semialdehyde + Nicotinamide adenine dinucleotide phosphate + hydrogenphosphate in the cytosol. Glutamate-5-semialdehyde dehydrogenase, reversible (EC 1.2.1.41), encoded by 1329364.3.2094.peg.
- N(2)-acetyl-L-ornithine + L-glutamate <-> N-acetyl-L-glutamate(2-) + Ornithine in the cytosol. ornithine transacetylase (EC 2.3.1.35), encoded by 1329364.3.2768_17.peg.
- N-acetyl-L-glutamate(2-) + ATP -> N-acetyl-L-gamma-glutamyl phosphate(3-) + ADP in the cytosol. acetylglutamate kinase (EC 2.7.2.8), encoded by (YEP4_RS07285 or WP_032899950.1) or (YEP4_RS07285 or WP_032899950.1).
- 4-Aminobutanoate + L-arginine <-> 4-Guanidinobutanoate + Ornithine in the cytosol. L-Arginine:glycine amidinotransferase, encoded by WP_005157047.1 or YEP4_RS02405 or YEP4_RS15190.
- 4-Guanidinobutanoate + Water <-> 4-Aminobutanoate + Urea in the cytosol. 4-Guanidinobutanoate amidinohydrolase, encoded by YEP4_RS05265 or WP_005159728.1.
- Water + 2 proton + Urea -> Carbon dioxide + 2 Ammonium in the cytosol. urease (EC 3.5.1.5), encoded by (YEP4_RS00750 and YEP4_RS00760 and YEP4_RS00755) or ((YEP4_RS00740 or WP_005164256.1) and (WP_005164257.1 or YEP4_RS00745) and (YEP4_RS00735 or WP_004390399.1) and (YEP4_RS00730 or WP_005164252.1)) or (WP_005157118.1 or YEP4_RS09385).
- Ornithine -> Ammonium + L-proline in the cytosol. ornithine cyclodeaminase (EC 4.3.1.12), encoded by 1329364.3.2967.peg.
- Nicotinamide adenine dinucleotide phosphate + L-proline <-> 1-Pyrroline-5-carboxylate + 2 proton + Nicotinamide adenine dinucleotide phosphate - reduced in the cytosol. L-ProlineNADP+ 5-oxidoreductase (EC 1.5.1.2), encoded by WP_005157129.1 or YEP4_RS09365.
- Nicotinamide adenine dinucleotide + L-proline -> 1-Pyrroline-5-carboxylate + 2 proton + Nicotinamide adenine dinucleotide - reduced in the cytosol. L-ProlineNAD+ 5-Oxidoreductase (EC 1.5.1.2, 1.5.99.8), encoded by WP_005157129.1 or YEP4_RS09365.
- Flavin adenine dinucleotide oxidized + L-proline -> 1-Pyrroline-5-carboxylate + Flavin adenine dinucleotide reduced + proton in the cytosol. Proline Dehydrogenase (EC 1.5.-.-, 1.5.99.8), encoded by YEP4_RS13785.
- S-Adenosyl-L-methionine + proton -> S-Adenosylmethioninamine + Carbon dioxide in the cytosol. Adenosylmethionine Decarboxylase (EC 4.1.1.50), encoded by YEP4_RS01915.
- Allophanate + Water + 3 proton -> 2 Carbon dioxide + 2 Ammonium in the cytosol. allophanate hydrolase (EC 3.5.1.54), encoded by YEP4_RS11555 and unknown gene.
- 4-Guanidinobutanamide + Water -> 4-Guanidinobutanoate + Ammonium in the cytosol. amidase (EC 3.5.1.4), encoded by YEP4_RS10195 or YEP4_RS09825.
- Water + 2-Phenylacetamide -> Ammonium + phenylacetate in the cytosol. amidase (EC 3.5.1.4), encoded by YEP4_RS10195 or YEP4_RS09825.
- Acetamide + Water -> Acetate + Ammonium in the cytosol. amidase (EC 3.5.1.4), encoded by YEP4_RS09825 or YEP4_RS10195.
- Acrylamide + Water -> acrylate + Ammonium in the cytosol. amidase (EC 3.5.1.4), encoded by YEP4_RS09825 or YEP4_RS10195.
- L-arginine + Water -> L-citrulline + Ammonium in the cytosol. Arginine deiminase (EC 3.5.3.6), encoded by (WP_005159142.1 or YEP4_RS02730) or (WP_005159142.1 or YEP4_RS02730).
- L-arginine + proton -> agmatinium(2+) + Carbon dioxide in the cytosol. arginine decarboxylase (EC 4.1.1.19), encoded by YEP4_RS09440 or WP_005157082.1.
- agmatinium(2+) + Water -> N-Carbamoylputrescine + Ammonium in the cytosol. Agmantine deiminase (EC 3.5.3.12), encoded by WP_005157121.1 or YEP4_RS09380.
- L-arginine <-> D-arginine in the cytosol. Arginine racemase, encoded by YEP4_RS04145 or YEP4_RS19235.
- L-arginine + Succinyl-CoA -> Coenzyme A + proton + N2-Succinyl-L-arginine in the cytosol. Arginine succinyltransferase (EC 2.3.1.109), encoded by YEP4_RS14395 or WP_005161241.1.
- 2 Water + 2 proton + N2-Succinyl-L-arginine -> Carbon dioxide + 2 Ammonium + N2-Succinyl-L-ornithine in the cytosol. Succinylarginine dihydrolase (EC 2.6.1.69), encoded by WP_005159142.1 or YEP4_RS02730.
- 2-Oxoglutarate + N2-Succinyl-L-ornithine -> L-glutamate + N2-Succinyl-L-glutamate 5-semialdehyde in the cytosol. Succinylornithine transaminase (EC 2.6.1.81), encoded by YEP4_RS14390.
- Water + Nicotinamide adenine dinucleotide + N2-Succinyl-L-glutamate 5-semialdehyde -> 2 proton + Nicotinamide adenine dinucleotide - reduced + N2-Succinyl-L-glutamate in the cytosol. Succinylglutamic semialdehyde dehydrogenase (EC 1.2.1.71), encoded by YEP4_RS14400.
- Water + N2-Succinyl-L-glutamate -> L-glutamate + Succinate in the cytosol. Succinylglutamate desuccinylase (EC 3.5.1.96), encoded by (WP_005161236.1 or YEP4_RS14405) or (YEP4_RS14405 or WP_005161236.1).
- creatinine + Water + proton <-> N-Methylhydantoin + Ammonium in the cytosol. Creatinine iminohydrolase, encoded by WP_005162354.1 or (WP_005165846.1 or YEP4_RS15125).
- 2-Oxoglutarate + erythro-4-hydroxy-L-glutamate(1-) -> 4-hydroxy-2-oxoglutarate(2-) + L-glutamate in the cytosol. L-Erythro-4-Hydroxyglutamate:2-Oxoglutarate Aminotransferase (EC 2.6.1.1), encoded by YEP4_RS19110 or YEP4_RS09160 or YEP4_RS17885 or YEP4_RS00865.
- 4-hydroxy-2-oxoglutarate(2-) <-> glyoxylate + Pyruvate in the cytosol. 2-dehydro-3-deoxy-phosphogluconate aldolase (EC 4.1.2.14), encoded by (YEP4_RS14640 and YEP4_RS14640) or YEP4_RS14640.
- gamma-glutamyl-gamma-butyraldehyde + Water + Nicotinamide adenine dinucleotide phosphate <-> gamma-glutamyl-gamma aminobutyric acid + 2 proton + Nicotinamide adenine dinucleotide phosphate - reduced in the cytosol. gamma-glutamyl-gamma aminobutyric acid dehydrogenase (EC 1.2.1.-), encoded by WP_005158505.1 or WP_005178403.1 or YEP4_RS05550.
- gamma-glutamyl-gamma-butyraldehyde + Water + Nicotinamide adenine dinucleotide <-> gamma-glutamyl-gamma aminobutyric acid + 2 proton + Nicotinamide adenine dinucleotide - reduced in the cytosol. Gamma-glutamyl-gamma aminobutyric acid dehydrogenase, NAD (EC 1.2.1.-), encoded by WP_005178403.1 or WP_005158505.1 or YEP4_RS05550.
- 5-Methylthioadenosine + Water -> 5-Methylthio-D-ribose + Adenine in the cytosol. methylthioadenosine nucleosidase (EC 3.2.2.16), encoded by YEP4_RS01770 and YEP4_RS01770.
- 5-Methylthio-D-ribose + ATP -> 5-Methylthio-5-deoxy-D-ribose 1-phosphate + ADP + proton in the cytosol. 5-methylthioribose kinase (EC 2.7.1.100), encoded by YEP4_RS10225 or WP_005164969.1.
- 5-Methylthio-5-deoxy-D-ribose 1-phosphate <-> 5-Methylthio-5-deoxy-D-ribulose 1-phosphate in the cytosol. 5-Methylthioribose-1-Phosphate Isomerase (EC 5.3.1.23), encoded by YEP4_RS10220.
- 5-Methylthio-5-deoxy-D-ribulose 1-phosphate -> 2,3-diketo-5-methylthio-1-phosphopentane + Water in the cytosol. 5-Methylthio-5-Deoxy-D-Ribulose 1-Phosphate Dehydratase (EC 4.2.1.109), encoded by WP_005164977.1 or YEP4_RS10205.
- trans-4-hydroxy-L-proline + Flavin adenine dinucleotide oxidized <-> L-1-Pyrroline-3-hydroxy-5-carboxylate + Flavin adenine dinucleotide reduced + proton in the cytosol. Proline dehydrogenase (trans-4-Hydroxy-L-proline) (EC 1.5.99.8), encoded by YEP4_RS13785.
- Putrescine + Spermidine <-> trimethylenediaminium + Homospermidine in the cytosol. Spermidine:putrescine 4-aminobutyltransferase, encoded by (YEP4_RS07255 or WP_005181034.1) or WP_005158093.1.
- 2 Putrescine <-> Homospermidine + Ammonium in the cytosol. Putrescine:putrescine 4-aminobutyltransferase (ammonia-forming), encoded by YEP4_RS07255 or WP_005181034.1.
- Acetyl-CoA + Spermidine -> N(1)-acetylspermidinium(2+) + Coenzyme A + proton in the cytosol. Spermidine acetyltransferase (EC 2.3.1.57), encoded by YEP4_RS00025 or WP_005162143.1.
- Acetyl-CoA + Spermidine -> Coenzyme A + proton + N(8)-acetylspermidinium(2+) in the cytosol. Spermidine acetyltransferase (N8) (EC 2.3.1.57, 2.6.1.29), encoded by WP_005162143.1 or YEP4_RS00025.

Subsystem: Arginine and proline metabolism